Starch and sucrose metabolism - Elaeis guineensis (African oil palm)
KEGG pathway egu00500
Organism: Elaeis guineensis (African oil palm) (Eukaryotes > Plants > Monocots > Palm family)
The steps and any description are KEGG's general ones. This genome's genes are matched to them by orthology.
Class: Metabolism > Carbohydrate metabolism

Glycogen biosynthesis, glucose-1P => glycogen/starch (module M00854, complete in this genome)
(1) D-Glucose 1-phosphate => UDP-glucose. UTP + D-Glucose 1-phosphate <=> Diphosphate + UDP-glucose (R00289, EC 2.7.7.9). Catalysed by UTP--glucose-1-phosphate uridylyltransferase: 105055260.
(2) UDP-glucose => Amylose. UDP-glucose + Amylose <=> UDP + Amylose (R00292, EC 2.4.1.242). Catalysed by granule-bound starch synthase: 105042450, 105059288.
(3) From the substrate of step 1: D-Glucose 1-phosphate => ADP-glucose. ATP + D-Glucose 1-phosphate <=> Diphosphate + ADP-glucose (R00948, EC 2.7.7.27). Catalysed by glucose-1-phosphate adenylyltransferase: 105034020, 105035803, 105040139, 105047182, 105048507, 105050621, 105059958, 105060488, 140859770.
(4) ADP-glucose => Amylose. ADP-glucose + Amylose <=> ADP + Amylose (R02421, EC 2.4.1.21, 2.4.1.242). Catalysed by starch synthase: 105035295, 105040918, 105042381, 105048676, 105058547; granule-bound starch synthase: 105042450, 105059288.
(5) Amylose <=> Starch (R02110, EC 2.4.1.18). Catalysed by 1,4-alpha-glucan branching enzyme: 105048541, 105055201, 105058934.

Further reactions
  Starch => Maltodextrin. Starch + n H2O <=> (n+1) Maltodextrin (R11261, EC 3.2.1.68). Catalysed by isoamylase: 105049284, 105057759, 105060617, 140859175.
  Starch => D-Glucose 1-phosphate. Starch + Orthophosphate <=> Amylose + D-Glucose 1-phosphate (R02111, EC 2.4.1.1). Catalysed by glycogen phosphorylase: 105043558, 105046284, 105058113; 4-alpha-glucanotransferase: 105041676, 105057692.
  Cellobiose => D-Glucose. Cellobiose + H2O <=> 2 D-Glucose (R00306, EC 3.2.1.21). Catalysed by beta-glucosidase: 105055978, 105061258, 105061290, 105061291; beta-glucosidase: 105034542, 105042390, 105042391, 105042425, 105046271, 105046272, 109505671; beta-glucosidase: 105033762, 105041182, 105044226, 105044229, 105044265, 105045835, 140852479, 140856876.
  Cellulose => Cellodextrin. Cellulose + H2O <=> Cellulose + Cellodextrin (R11307, EC 3.2.1.4). Catalysed by endoglucanase: 105033727, 105035228, 105035544, 105038540, 105038594, 105039280, 105040704, 105041671, 105041873, 105044696, 105044891, 105045147, 105051088, 105051516, 105051886, 105053196, 105053320, 105054347, 105054348, 105055523, 105057253, 140858072.
  Cellodextrin => Cellobiose + D-Glucose. Cellodextrin + (n-2) H2O <=> (n-2) D-Glucose + Cellobiose (R02887, EC 3.2.1.21). Catalysed by beta-glucosidase: 105055978, 105061258, 105061290, 105061291; beta-glucosidase: 105034542, 105042390, 105042391, 105042425, 105046271, 105046272, 109505671; beta-glucosidase: 105033762, 105041182, 105044226, 105044229, 105044265, 105045835, 140852479, 140856876.
  Cellodextrin <=> Cellobiose (R11308, EC 3.2.1.4). Catalysed by endoglucanase: 105033727, 105035228, 105035544, 105038540, 105038594, 105039280, 105040704, 105041671, 105041873, 105044696, 105044891, 105045147, 105051088, 105051516, 105051886, 105053196, 105053320, 105054347, 105054348, 105055523, 105057253, 140858072.
  ADP-glucose => D-Glucose 1-phosphate. ADP-glucose + H2O <=> AMP + D-Glucose 1-phosphate (R00951, EC 3.6.1.21). Catalysed by ADP-sugar diphosphatase: 105054694.
  Starch <=> Dextrin + Maltose (R02112, EC 3.2.1.1, 3.2.1.2). Catalysed by alpha-amylase: 105042584, 105047709, 105058203, 105060891, 105060892; beta-amylase: 105035415, 105040934, 105043204, 105043800, 105052391, 105054866, 105059706.
  Maltose => D-Glucose. Maltose + H2O <=> 2 D-Glucose (R00028, EC 3.2.1.20). Catalysed by alpha-glucosidase: 105059813.
  Maltose => D-Glucose + Amylose. Amylose + n D-Glucose <=> n Maltose (R05196, EC 2.4.1.25). Catalysed by 4-alpha-glucanotransferase: 105041676, 105057692.
  Maltodextrin => Maltose. Maltodextrin + H2O <=> Maltose (R11262, EC 3.2.1.1, 3.2.1.2). Catalysed by alpha-amylase: 105042584, 105047709, 105058203, 105060891, 105060892; beta-amylase: 105035415, 105040934, 105043204, 105043800, 105052391, 105054866, 105059706.
  UDP-glucose => D-Glucose 1-phosphate. UDP-glucose + H2O <=> UMP + D-Glucose 1-phosphate (R00287, EC 3.6.1.9). Catalysed by ectonucleotide pyrophosphatase/phosphodiesterase family member 1/3: 105047967.
  UDP-glucose => Sucrose 6'-phosphate. UDP-glucose + D-Fructose 6-phosphate <=> UDP + Sucrose 6'-phosphate (R00766, EC 2.4.1.14). Catalysed by sucrose-phosphate synthase: 105036668, 105039053, 105049657, 105050124, 105051141.
  Sucrose 6'-phosphate => Sucrose. Sucrose 6'-phosphate + H2O <=> Sucrose + Orthophosphate (R00805, EC 3.1.3.24). Catalysed by sucrose-6-phosphatase: 105042413, 105059936.
  Sucrose => D-Glucose + D-Fructose. Sucrose + H2O <=> D-Fructose + D-Glucose (R00801, EC 3.2.1.20, 3.2.1.26). Catalysed by alpha-glucosidase: 105059813; beta-fructofuranosidase: 105038262, 105043595, 105052110, 105054034; beta-fructofuranosidase: 105039986, 105044248, 105057309, 105058899, 105059779.
  D-Fructose + UDP-glucose => Sucrose. UDP-glucose + D-Fructose <=> UDP + Sucrose (R00806, EC 2.4.1.13). Catalysed by sucrose synthase: 105042002, 105045149, 105053047, 105055284, 105056682, 105057453, 105058592, 105058897, 140858117.
  Sucrose 6-phosphate => D-Fructose + D-Glucose 6-phosphate. Sucrose 6-phosphate + H2O <=> D-Fructose + D-Glucose 6-phosphate (R03921, EC 3.2.1.26). Catalysed by beta-fructofuranosidase: 105038262, 105043595, 105052110, 105054034; beta-fructofuranosidase: 105039986, 105044248, 105057309, 105058899, 105059779.
  1,3-beta-D-Glucan => D-Glucose. 1,3-beta-D-Glucan + H2O <=> D-Glucose + 1,3-beta-D-Glucan (R00308, EC 3.2.1.39). Catalysed by glucan endo-1,3-beta-glucosidase 1/2/3: 105041086, 105046839, 105048501, 105050956; glucan endo-1,3-beta-glucosidase 4: 105054662; glucan endo-1,3-beta-glucosidase 5/6: 105039365, 105050431, 105050902.
  beta-D-Glucoside => D-Glucose. beta-D-Glucoside + H2O <=> D-Glucose + ROH (R03527, EC 3.2.1.21). Catalysed by beta-glucosidase: 105055978, 105061258, 105061290, 105061291; beta-glucosidase: 105034542, 105042390, 105042391, 105042425, 105046271, 105046272, 109505671; beta-glucosidase: 105033762, 105041182, 105044226, 105044229, 105044265, 105045835, 140852479, 140856876.

Other genes on the map
  105035662: probable alkaline/neutral invertase
  105037950: probable alkaline/neutral invertase
  105051868: LOW QUALITY PROTEIN: probable alkaline/neutral invertase
  105041493: probable trehalose-phosphate phosphatase

Modules complete in this genome
  Glycogen biosynthesis, glucose-1P => glycogen/starch (M00854)
